Urea cycle in Cuneatibacter caecimuris DSM 29486
Subsystem of AGORA2 Cuneatibacter caecimuris DSM 29486, a genome-scale metabolic model of Cuneatibacter caecimuris DSM 29486, version 2.01. It holds 7 reactions and 6 genes.

1. N-acetylglutamate synthase (ACGS), EC 2.3.1.1
   Acetyl-CoA + L-glutamate → N-acetyl-L-glutamate(2-) + CoA + H+  (cytosol)
   Genes: Cuneatibacter_caecimuris_DSM_29486__.RAST.CDS.500

2. N-acetyl-g-glutamyl-phosphate reductase (AGPR), EC 1.2.1.38
   2-acetamido-5-oxopentanoate + NADP+ + phosphate ⇌ N-acetyl-L-gamma-glutamyl phosphate(3-) + H+ + NADPH  (cytosol)
   Genes: Cuneatibacter_caecimuris_DSM_29486__.RAST.CDS.501

3. Arginase (ARGN), EC 3.5.3.1
   L-arginine + H2O → Ornithine + Urea  (cytosol)
   Genes: Cuneatibacter_caecimuris_DSM_29486__.RAST.CDS.1000

4. ornithine carbamoyltransferase (OCBT), EC 2.1.3.3
   Carbamoyl phosphate + Ornithine ⇌ L-citrulline + H+ + phosphate  (cytosol)
   Genes: Cuneatibacter_caecimuris_DSM_29486__.RAST.CDS.605

5. Ornithine Decarboxylase (ORNDC), EC 4.1.1.17
   H+ + Ornithine → CO2 + Putrescine  (cytosol)
   Genes: Cuneatibacter_caecimuris_DSM_29486__.RAST.CDS.1320

6. Spermidine Synthase (SPMS), EC 2.5.1.16
   S-Adenosylmethioninamine + Putrescine → 5-Methylthioadenosine + H+ + Spermidine  (cytosol)
   Genes: Cuneatibacter_caecimuris_DSM_29486__.RAST.CDS.2808

7. L-Glutamate 5-Semialdehyde Dehydratase (Spontaneous) (G5SADs)
   L-Glutamate 5-semialdehyde → 1-Pyrroline-5-carboxylate + H2O + H+  (cytosol)

Genes: Cuneatibacter_caecimuris_DSM_29486__.RAST.CDS.500, Cuneatibacter_caecimuris_DSM_29486__.RAST.CDS.501, Cuneatibacter_caecimuris_DSM_29486__.RAST.CDS.1000, Cuneatibacter_caecimuris_DSM_29486__.RAST.CDS.605, Cuneatibacter_caecimuris_DSM_29486__.RAST.CDS.1320, Cuneatibacter_caecimuris_DSM_29486__.RAST.CDS.2808